Adenosylcobalamin biosynthesis in Vibrio anguillarum

Class: Cofactor biosynthesis. Proteins placed by automatic annotation (unreviewed entries).

Sub-pathway: adenosylcobalamin from cob(II)yrinate a,c-diamide
Step 2 of 7: corrinoid adenosyltransferase (EC 2.5.1.17). Genes: cobO (DYL72_12965, A0A1Q1L7S4)
  2 cob(II)yrinate a,c diamide + reduced [electron-transfer flavoprotein] + 2 ATP = 2 adenosylcob(III)yrinate a,c-diamide + 2 triphosphate + oxidized [electron-transfer flavoprotein] + 3 H(+) [RHEA:11528]
  2 cob(II)alamin + reduced [electron-transfer flavoprotein] + 2 ATP = 2 adenosylcob(III)alamin + 2 triphosphate + oxidized [electron-transfer flavoprotein] + 3 H(+) [RHEA:28671]
Step 5 of 7: adenosylcobinamide-phosphate guanylyltransferase (EC 2.7.7.62); adenosylcobinamide kinase (EC 2.7.1.156). Genes: DYL72_01165 (A0A289GCZ6)
  adenosylcob(III)inamide phosphate + GTP + H(+) = adenosylcob(III)inamide-GDP + diphosphate [RHEA:22712]
  adenosylcob(III)inamide + GTP = adenosylcob(III)inamide phosphate + GDP + H(+) [RHEA:15765]
  adenosylcob(III)inamide + ATP = adenosylcob(III)inamide phosphate + ADP + H(+) [RHEA:15769]
Step 7 of 7: adenosylcobinamide-GDP ribazoletransferase (EC 2.7.8.26). Genes: cobS (DYL72_01170, A0A289GCK9)
  alpha-ribazole + adenosylcob(III)inamide-GDP = adenosylcob(III)alamin + GMP + H(+) [RHEA:16049]
  alpha-ribazole 5'-phosphate + adenosylcob(III)inamide-GDP = adenosylcob(III)alamin 5'-phosphate + GMP + H(+) [RHEA:23560]

Not placed at a step:
Other members. Genes: DYL72_04535 (A0A289GCK6), cobQ (DYL72_20080, A0A289GGI7)
